Pathway: Biotin metabolism - Shouchella hunanensis
KEGG pathway shua00780
Organism: Shouchella hunanensis (Prokaryotes > Bacteria > Bacilli > Shouchella)
Derived from the reference map by orthology, which does not show that the pathway is active here.
Class: Metabolism > Metabolism of cofactors and vitamins

Biotin (vitamin H or vitamin B7) is the essential cofactor of biotin-dependent carboxylases, such as pyruvate carboxylase and acetyl-CoA carboxylase. Mammals cannot synthesize biotin, while in bacteria, fungi, and plants it is synthesized from pimelate thioester through different pathways. In E. coli and many organisms, pimelate thioester is derived from malonyl-ACP. The pathway starts with the methylation to malonyl-ACP methyl ester, followed by the fatty acid chain elongation cycle to form pimeloyl-ACP methyl ester, which is then demethylated to form pimeloyl-ACP. Pimeloyl-ACP is converted to biotin through the final four steps in the biotin bicyclic ring assembly, which are conserved among biotin-producing organisms. In B. subtilis, biotin is derived from pimeloyl-ACP formed by oxidative cleavage of long-chain acyl-ACPs. Some bacteria synthesize biotin from pimeloyl-CoA derived from pimelate. Biotin is covalently attached to biotin-dependent carboxylase by biotin protein ligase, also known as holocarboxylase synthase in mammals, to form an active holocarboxylase. After degradation of the biotinylated carboxylase into biocytin, it is further degraded by biotinidase to release free biotin, which is recycled in holocarboxylase synthesis. Biotin is catabolized by beta-oxidation of the valeric acid side chain or oxidation of sulfur in the heterocyclic ring.

Pimeloyl-ACP biosynthesis, BioC-BioH pathway, malonyl-ACP => pimeloyl-ACP (module M00572, partly present)
1) Malonyl-[acyl-carrier protein] => Malonyl-[acp] methyl ester. Reaction R09543. No gene is listed for this step.
2) Malonyl-[acp] methyl ester => 3-Ketoglutaryl-[acp] methyl ester. Malonyl-[acp] methyl ester + Malonyl-[acyl-carrier protein] <=> 3-Ketoglutaryl-[acp] methyl ester + CO2 + Acyl-carrier protein (R10115, EC 2.3.1.179). Catalysed by 3-oxoacyl-[acyl-carrier-protein] synthase II: fabF (PQ477_00740).
3) 3-Ketoglutaryl-[acp] methyl ester => 3-Hydroxyglutaryl-[acp] methyl ester. 3-Ketoglutaryl-[acp] methyl ester + NADPH + H+ <=> 3-Hydroxyglutaryl-[acp] methyl ester + NADP+ (R10116, EC 1.1.1.100). Catalysed by 3-oxoacyl-[acyl-carrier protein] reductase: PQ477_01690, PQ477_09925, PQ477_11975, PQ477_13825, PQ477_18395, PQ477_19840, fabG (PQ477_20320).
4) 3-Hydroxyglutaryl-[acp] methyl ester => Enoylglutaryl-[acp] methyl ester. 3-Hydroxyglutaryl-[acp] methyl ester <=> Enoylglutaryl-[acp] methyl ester + H2O (R10117, EC 4.2.1.59). Catalysed by 3-hydroxyacyl-[acyl-carrier-protein] dehydratase: fabZ (PQ477_06115).
5) Enoylglutaryl-[acp] methyl ester => Glutaryl-[acp] methyl ester. Enoylglutaryl-[acp] methyl ester + NADPH + H+ <=> Glutaryl-[acp] methyl ester + NADP+ (R10118, EC 1.3.1.10). Catalysed by enoyl-[acyl-carrier protein] reductase I: fabI (PQ477_00590).
6) Glutaryl-[acp] methyl ester => 3-Ketopimeloyl-[acp] methyl ester. Glutaryl-[acp] methyl ester + Malonyl-[acyl-carrier protein] <=> 3-Ketopimeloyl-[acp] methyl ester + CO2 + Acyl-carrier protein (R10119, EC 2.3.1.179). Catalysed by 3-oxoacyl-[acyl-carrier-protein] synthase II: fabF.
7) 3-Ketopimeloyl-[acp] methyl ester => 3-Hydroxypimeloyl-[acp] methyl ester. 3-Ketopimeloyl-[acp] methyl ester + NADPH + H+ <=> 3-Hydroxypimeloyl-[acp] methyl ester + NADP+ (R10120, EC 1.1.1.100). Catalysed by 3-oxoacyl-[acyl-carrier protein] reductase: PQ477_01690, PQ477_09925, PQ477_11975, PQ477_13825, PQ477_18395, PQ477_19840, fabG.
8) 3-Hydroxypimeloyl-[acp] methyl ester => Enoylpimeloyl-[acp] methyl ester. 3-Hydroxypimeloyl-[acp] methyl ester <=> Enoylpimeloyl-[acp] methyl ester + H2O (R10121, EC 4.2.1.59). Catalysed by 3-hydroxyacyl-[acyl-carrier-protein] dehydratase: fabZ.
9) Enoylpimeloyl-[acp] methyl ester => Pimeloyl-[acyl-carrier protein] methyl ester. Enoylpimeloyl-[acp] methyl ester + NADPH + H+ <=> Pimeloyl-[acyl-carrier protein] methyl ester + NADP+ (R10122, EC 1.3.1.10). Catalysed by enoyl-[acyl-carrier protein] reductase I: fabI.
10) Pimeloyl-[acyl-carrier protein] methyl ester => Pimeloyl-[acyl-carrier protein]. Reaction R09725. No gene is listed for this step.

Further reactions
Biotin => Biotinyl-5'-AMP. ATP + Biotin <=> Diphosphate + Biotinyl-5'-AMP (R01074, EC 6.3.4.15). Catalysed by BirA family transcriptional regulator, biotin operon repressor / biotin---[acetyl-CoA-carboxylase] ligase: PQ477_18890.
Biotinyl-5'-AMP => Holo-[carboxylase]. Biotinyl-5'-AMP + Apo-[carboxylase] <=> AMP + Holo-[carboxylase] (R05145, EC 6.3.4.15). Catalysed by BirA family transcriptional regulator, biotin operon repressor / biotin---[acetyl-CoA-carboxylase] ligase: PQ477_18890.
